A KEGG organism pathway
Organism: Actinomarinicola tropica (Prokaryotes > Bacteria > Actinomycetota > Actinomarinicola)
Genes are placed on KEGG's reference pathway by orthology. The organism may not use every step.

## Reaction sequence 1
Step 1: Pyruvate + Thiamin diphosphate => 2-(alpha-Hydroxyethyl)thiamine diphosphate. Pyruvate + Thiamin diphosphate <=> 2-(alpha-Hydroxyethyl)thiamine diphosphate + CO2 (R00014, EC 1.2.4.1). Catalysed by pyruvate dehydrogenase E1 component: aceE (GH723_12725).
Step 2: 2-(alpha-Hydroxyethyl)thiamine diphosphate + Enzyme N6-(lipoyl)lysine <=> [Dihydrolipoyllysine-residue acetyltransferase] S-acetyldihydrolipoyllysine + Thiamin diphosphate (R03270, EC 1.2.4.1). Catalysed by pyruvate dehydrogenase E1 component: aceE.
Step 3: [Dihydrolipoyllysine-residue acetyltransferase] S-acetyldihydrolipoyllysine => Acetyl-CoA + Enzyme N6-(dihydrolipoyl)lysine. Acetyl-CoA + Enzyme N6-(dihydrolipoyl)lysine <=> CoA + [Dihydrolipoyllysine-residue acetyltransferase] S-acetyldihydrolipoyllysine (R02569, EC 2.3.1.12). Catalysed by pyruvate dehydrogenase E2 component (dihydrolipoyllysine-residue acetyltransferase): GH723_12620.
* Alternative to steps 1-3: Pyruvate => Acetyl-CoA. Pyruvate + CoA + NAD+ <=> Acetyl-CoA + CO2 + NADH + H+ (R00209, EC 1.2.1.104). Catalysed by pyruvate dehydrogenase E1 component: aceE; dihydrolipoyl dehydrogenase: lpdA (GH723_12625); pyruvate dehydrogenase E2 component (dihydrolipoyllysine-residue acetyltransferase): GH723_12620. Alternatively: 2 Reduced ferredoxin + Acetyl-CoA + CO2 + 2 H+ <=> 2 Oxidized ferredoxin + Pyruvate + CoA (R01196, EC 1.2.7.1). Catalysed by pyruvate-ferredoxin/flavodoxin oxidoreductase: nifJ (GH723_11480). Alternatively: Pyruvate + CoA + Oxidized flavodoxin <=> Acetyl-CoA + CO2 + Reduced flavodoxin (R10866, EC 1.2.8.1). Catalysed by pyruvate-ferredoxin/flavodoxin oxidoreductase: nifJ.
Step 4: Enzyme N6-(dihydrolipoyl)lysine <=> Enzyme N6-(lipoyl)lysine. Enzyme N6-(dihydrolipoyl)lysine + NAD+ <=> Enzyme N6-(lipoyl)lysine + NADH + H+ (R07618, EC 1.8.1.4). Catalysed by dihydrolipoyl dehydrogenase: lpdA.

## Reaction sequence 2
Step 1: Glycine + Lipoylprotein <=> [Protein]-S8-aminomethyldihydrolipoyllysine + CO2 (R03425, EC 1.4.4.2). Catalysed by glycine cleavage system P protein (glycine dehydrogenase): gcvP (GH723_14475).
Step 2: [Protein]-S8-aminomethyldihydrolipoyllysine + Tetrahydrofolate <=> Dihydrolipoylprotein + 5,10-Methylenetetrahydrofolate + Ammonia (R04125, EC 2.1.2.10). Catalysed by glycine cleavage system T protein (aminomethyltransferase): gcvT (GH723_14480).
Step 3: Dihydrolipoylprotein <=> Lipoylprotein. Dihydrolipoylprotein + NAD+ <=> Lipoylprotein + NADH + H+ (R03815, EC 1.8.1.4). Catalysed by dihydrolipoyl dehydrogenase: lpdA.
Step 4: From the substrate of step 2: Glycine + Tetrahydrofolate => Ammonia + 5,10-Methylenetetrahydrofolate. Glycine + Tetrahydrofolate + NAD+ <=> 5,10-Methylenetetrahydrofolate + Ammonia + CO2 + NADH + H+ (R01221, EC 1.4.1.27). Catalysed by glycine cleavage system P protein (glycine dehydrogenase): gcvP; dihydrolipoyl dehydrogenase: lpdA; glycine cleavage system T protein (aminomethyltransferase): gcvT; glycine cleavage system H protein: gcvH (GH723_09200).

## Reaction sequence 3 (genes listed for only part of it)
Step 1: Octanoyl-[acp] => [Lipoyl-carrier protein E2]-N6-octanoyl-L-lysine. Reaction R12427. No gene is listed for this step.
Step 2: [Lipoyl-carrier protein E2]-N6-octanoyl-L-lysine => Enzyme N6-(dihydrolipoyl)lysine. [Lipoyl-carrier protein E2]-N6-octanoyl-L-lysine + [Fe-S] cluster scaffold protein carrying a [4Fe-4S]2+ cluster + 2 S-Adenosyl-L-methionine + 2 Reduced [2Fe-2S] ferredoxin + 8 H+ <=> Enzyme N6-(dihydrolipoyl)lysine + [Fe-S] cluster scaffold protein + 2 Hydrogen sulfide + 4 Fe2+ + 2 L-Methionine + 2 5'-Deoxyadenosine + 2 Oxidized [2Fe-2S] ferredoxin (R12423, EC 2.8.1.8). Catalysed by lipoyl synthase: lipA (GH723_12615).
Step 3: From the substrate of step 1: Octanoyl-[acp] => [Glycine cleavage system H]-N6-octanoyl-L-lysine. Reaction R12428. No gene is listed for this step.
Step 4: [Glycine cleavage system H]-N6-octanoyl-L-lysine => Dihydrolipoylprotein. [Glycine cleavage system H]-N6-octanoyl-L-lysine + [Fe-S] cluster scaffold protein carrying a [4Fe-4S]2+ cluster + 2 S-Adenosyl-L-methionine + 2 Reduced [2Fe-2S] ferredoxin + 8 H+ <=> Dihydrolipoylprotein + [Fe-S] cluster scaffold protein + 2 Hydrogen sulfide + 4 Fe2+ + 2 L-Methionine + 2 5'-Deoxyadenosine + 2 Oxidized [2Fe-2S] ferredoxin (R12424, EC 2.8.1.8). Catalysed by lipoyl synthase: lipA.

## Further reactions
* Links Enzyme N6-(dihydrolipoyl)lysine + 2-Methylpropanoyl-CoA and [Dihydrolipoyllysine-residue (2-methylpropanoyl)transferase] S-(2-methylpropanoyl)dihydrolipoyllysine. 2-Methylpropanoyl-CoA + Enzyme N6-(dihydrolipoyl)lysine <=> CoA + [Dihydrolipoyllysine-residue (2-methylpropanoyl)transferase] S-(2-methylpropanoyl)dihydrolipoyllysine (R02662, EC 2.3.1.168). Catalysed by 2-oxoisovalerate dehydrogenase E2 component (dihydrolipoyl transacylase): GH723_03790.
* Links Enzyme N6-(dihydrolipoyl)lysine + (S)-2-Methylbutanoyl-CoA and [Dihydrolipoyllysine-residue (2-methylpropanoyl)transferase] S-(2-methylbutanoyl)dihydrolipoyllysine. (S)-2-Methylbutanoyl-CoA + Enzyme N6-(dihydrolipoyl)lysine <=> CoA + [Dihydrolipoyllysine-residue (2-methylpropanoyl)transferase] S-(2-methylbutanoyl)dihydrolipoyllysine (R03174, EC 2.3.1.168). Catalysed by 2-oxoisovalerate dehydrogenase E2 component (dihydrolipoyl transacylase): GH723_03790.
* Links Enzyme N6-(dihydrolipoyl)lysine + 3-Methylbutanoyl-CoA and [Dihydrolipoyllysine-residue (2-methylpropanoyl)transferase] S-(3-methylbutanoyl)dihydrolipoyllysine. 3-Methylbutanoyl-CoA + Enzyme N6-(dihydrolipoyl)lysine <=> CoA + [Dihydrolipoyllysine-residue (2-methylpropanoyl)transferase] S-(3-methylbutanoyl)dihydrolipoyllysine (R04097, EC 2.3.1.168). Catalysed by 2-oxoisovalerate dehydrogenase E2 component (dihydrolipoyl transacylase): GH723_03790.
* 2-Oxoglutarate + Thiamin diphosphate => 3-Carboxy-1-hydroxypropyl-ThPP. 2-Oxoglutarate + Thiamin diphosphate <=> 3-Carboxy-1-hydroxypropyl-ThPP + CO2 (R00621, EC 1.2.4.2). Catalysed by multifunctional 2-oxoglutarate metabolism enzyme: GH723_06580.
* 3-Carboxy-1-hydroxypropyl-ThPP + Enzyme N6-(lipoyl)lysine <=> [Dihydrolipoyllysine-residue succinyltransferase] S-succinyldihydrolipoyllysine + Thiamin diphosphate (R03316, EC 1.2.4.2). Catalysed by multifunctional 2-oxoglutarate metabolism enzyme: GH723_06580.
* Links Thiamin diphosphate + 3-Methyl-2-oxobutanoic acid and 2-Methyl-1-hydroxypropyl-ThPP. 3-Methyl-2-oxobutanoic acid + Thiamin diphosphate <=> 2-Methyl-1-hydroxypropyl-ThPP + CO2 (R07599, EC 1.2.4.4). Catalysed by 2-oxoisovalerate dehydrogenase E1 component subunit alpha: pdhA (GH723_03800); 2-oxoisovalerate dehydrogenase E1 component subunit beta: GH723_03795.
* Links 2-Methyl-1-hydroxypropyl-ThPP + Enzyme N6-(lipoyl)lysine and Thiamin diphosphate + [Dihydrolipoyllysine-residue (2-methylpropanoyl)transferase] S-(2-methylpropanoyl)dihydrolipoyllysine. 2-Methyl-1-hydroxypropyl-ThPP + Enzyme N6-(lipoyl)lysine <=> [Dihydrolipoyllysine-residue (2-methylpropanoyl)transferase] S-(2-methylpropanoyl)dihydrolipoyllysine + Thiamin diphosphate (R07600, EC 1.2.4.4). Catalysed by 2-oxoisovalerate dehydrogenase E1 component subunit alpha: pdhA; 2-oxoisovalerate dehydrogenase E1 component subunit beta: GH723_03795.
* Links Thiamin diphosphate + 4-Methyl-2-oxopentanoate and 3-Methyl-1-hydroxybutyl-ThPP. 4-Methyl-2-oxopentanoate + Thiamin diphosphate <=> 3-Methyl-1-hydroxybutyl-ThPP + CO2 (R07601, EC 1.2.4.4). Catalysed by 2-oxoisovalerate dehydrogenase E1 component subunit alpha: pdhA; 2-oxoisovalerate dehydrogenase E1 component subunit beta: GH723_03795.
* Links 3-Methyl-1-hydroxybutyl-ThPP + Enzyme N6-(lipoyl)lysine and Thiamin diphosphate + [Dihydrolipoyllysine-residue (2-methylpropanoyl)transferase] S-(3-methylbutanoyl)dihydrolipoyllysine. 3-Methyl-1-hydroxybutyl-ThPP + Enzyme N6-(lipoyl)lysine <=> [Dihydrolipoyllysine-residue (2-methylpropanoyl)transferase] S-(3-methylbutanoyl)dihydrolipoyllysine + Thiamin diphosphate (R07602, EC 1.2.4.4). Catalysed by 2-oxoisovalerate dehydrogenase E1 component subunit alpha: pdhA; 2-oxoisovalerate dehydrogenase E1 component subunit beta: GH723_03795.
* Links Thiamin diphosphate + (S)-3-Methyl-2-oxopentanoic acid and 2-Methyl-1-hydroxybutyl-ThPP. (S)-3-Methyl-2-oxopentanoic acid + Thiamin diphosphate <=> 2-Methyl-1-hydroxybutyl-ThPP + CO2 (R07603, EC 1.2.4.4). Catalysed by 2-oxoisovalerate dehydrogenase E1 component subunit alpha: pdhA; 2-oxoisovalerate dehydrogenase E1 component subunit beta: GH723_03795.
* Links 2-Methyl-1-hydroxybutyl-ThPP + Enzyme N6-(lipoyl)lysine and Thiamin diphosphate + [Dihydrolipoyllysine-residue (2-methylpropanoyl)transferase] S-(2-methylbutanoyl)dihydrolipoyllysine. 2-Methyl-1-hydroxybutyl-ThPP + Enzyme N6-(lipoyl)lysine <=> [Dihydrolipoyllysine-residue (2-methylpropanoyl)transferase] S-(2-methylbutanoyl)dihydrolipoyllysine + Thiamin diphosphate (R07604, EC 1.2.4.4). Catalysed by 2-oxoisovalerate dehydrogenase E1 component subunit alpha: pdhA; 2-oxoisovalerate dehydrogenase E1 component subunit beta: GH723_03795.
* [Dihydrolipoyllysine-residue succinyltransferase] S-succinyldihydrolipoyllysine => Succinyl-CoA + Enzyme N6-(dihydrolipoyl)lysine. Succinyl-CoA + Enzyme N6-(dihydrolipoyl)lysine <=> CoA + [Dihydrolipoyllysine-residue succinyltransferase] S-succinyldihydrolipoyllysine (R02570, EC 2.3.1.61). Catalysed by multifunctional 2-oxoglutarate metabolism enzyme: GH723_06580.
* (R)-Lipoate => Lipoyl-AMP. ATP + (R)-Lipoate <=> Diphosphate + Lipoyl-AMP (R07770, EC 6.3.1.20). Catalysed by lipoate---protein ligase: GH723_10865.
* Octanoic acid => [Lipoyl-carrier protein E2]-N6-octanoyl-L-lysine. ATP + Octanoic acid + Lipoyl-carrier protein E2 <=> [Lipoyl-carrier protein E2]-N6-octanoyl-L-lysine + AMP + Diphosphate (R12429, EC 6.3.1.20). Catalysed by lipoate---protein ligase: GH723_10865.
* (R)-Lipoate => Lipoylprotein. ATP + (R)-Lipoate + Glycine cleavage system H <=> Lipoylprotein + AMP + Diphosphate (R12433, EC 6.3.1.20). Catalysed by lipoate---protein ligase: GH723_10865.
* Dihydrolipoate => Dihydrolipoyl-AMP. ATP + Dihydrolipoate <=> Dihydrolipoyl-AMP + Diphosphate (R12434). Catalysed by lipoate---protein ligase: GH723_10865.
* (R)-Lipoate => Enzyme N6-(lipoyl)lysine. ATP + (R)-Lipoate + Lipoyl-carrier protein E2 <=> Enzyme N6-(lipoyl)lysine + AMP + Diphosphate (R12449, EC 6.3.1.20). Catalysed by lipoate---protein ligase: GH723_10865.

This pathway is Lipoic acid metabolism - Actinomarinicola tropica.
KEGG pathway atq00785
Class: Metabolism > Metabolism of cofactors and vitamins

## Modules complete in this genome
* Glycine cleavage system (M00621)
* Pyruvate oxidation, pyruvate => acetyl-CoA (M00307)
